Heme O biosynthesis in Lentzea albidocapillata

Class: Porphyrin-containing compound metabolism. Proteins placed by automatic annotation (unreviewed entries).

Sub-pathway: heme O from protoheme
Step 1 of 1: heme o synthase (EC 2.5.1.141). Genes: ctaB (SAMN05660733_07189, A0A1W2FMQ1)
  heme b + (2E,6E)-farnesyl diphosphate + H2O = Fe(II)-heme o + diphosphate [RHEA:28070]
